Organism: Utricularia gibba
Source: MapMan bin assignment (PLAZA 5.0)

Genes assigned to this bin (1):
- unitig_899.g14972

MapMan bin: Protein translocation > nucleus > nucleocytoplasmic transport > nuclear pore complex (NPC) > central subcomplex > nucleoporin (NUP58)
Identifier: 23.5.1.1.6.3
Parent bin: Protein translocation > nucleus > nucleocytoplasmic transport > nuclear pore complex (NPC) > central subcomplex
